# Proteasome - Solicola gregarius
KEGG pathway sgrg03050
Organism: Solicola gregarius (Prokaryotes > Bacteria > Actinomycetota > Solicola)
The steps and any description are KEGG's general ones. This genome's genes are matched to them by orthology.
Class: Genetic Information Processing > Folding, sorting and degradation

The proteasome is a protein-destroying apparatus involved in many essential cellular functions, such as regulation of cell cycle, cell differentiation, signal transduction pathways, antigen processing for appropriate immune responses, stress signaling, inflammatory responses, and apoptosis. It is capable of degrading a variety of cellular proteins in a rapid and timely fashion and most substrate proteins are modified by ubiquitin before their degradation by the proteasome. The proteasome is a large protein complex consisting of a proteolytic core called the 20S particle and ancillary factors that regulate its activity in various ways. The most common form is the 26S proteasome containing one 20S core particle and two 19S regulatory particles that enable the proteasome to degrade ubiquitinated proteins by an ATP-dependent mechanism. Another form is the immunoproteasome containing two 11S regulatory particles, PA28 alpha and PA28 beta, which are induced by interferon gamma under the conditions of intensified immune response. Other regulatory particles include PA28 gamma and PA200. Although PA28 gamma also belongs to a family of activators of the 20S proteasome, it is localized within the nucleus and forms a homoheptamer. PA28 gamma has been implicated in the regulation of cell cycle progression and apoptosis. PA200 has been identified as a large nuclear protein that stimulates proteasomal hydrolysis of peptides.

Genes:
  arc (L0C25_21360): proteasome ATPase [K13527]
  prcA (L0C25_21410): proteasome subunit alpha [K03432; EC 3.4.25.1]
  prcB (L0C25_21405): proteasome subunit beta [K03433; EC 3.4.25.1]
